Organism: Serpentinimonas maccroryi. Proteins placed by automatic annotation (unreviewed entries).

Member: apolipoprotein N-acyltransferase (EC 2.3.1.269). Genes: lnt (SMCB_1796, A0A060NYQ6)
  N-terminal S-1,2-diacyl-sn-glyceryl-L-cysteinyl-[lipoprotein] + a glycerophospholipid = N-acyl-S-1,2-diacyl-sn-glyceryl-L-cysteinyl-[lipoprotein] + a 2-acyl-sn-glycero-3-phospholipid + H(+) [RHEA:48228]

Pathway: lipoprotein biosynthesis (N-acyl transfer) (protein modification) in Serpentinimonas maccroryi.
